Organism: Streptomyces lavendulae subsp. lavendulae. Proteins placed by automatic annotation (unreviewed entries).

Sub-pathway: CoA from (R)-pantothenate
Step 1 of 5: pantothenate kinase (EC 2.7.1.33). Genes: coaA (SLAV_15750, A0A2K8PE34), coaX (SLAV_21245, A0A2K8PH74)
  (R)-pantothenate + ATP = (R)-4'-phosphopantothenate + ADP + H(+) [RHEA:16373]
Step 3 of 5: phosphopantothenoylcysteine decarboxylase (EC 4.1.1.36); phosphopantothenate--cysteine ligase (CTP) (EC 6.3.2.5). Genes: coaBC (SLAV_30140, A0A2K8PQC6)
  N-[(R)-4-phosphopantothenoyl]-L-cysteine + H(+) = (R)-4'-phosphopantetheine + CO2 [RHEA:16793]
  (R)-4'-phosphopantothenate + L-cysteine + CTP = N-[(R)-4-phosphopantothenoyl]-L-cysteine + CMP + diphosphate + H(+) [RHEA:19397]
Step 4 of 5: pantetheine-phosphate adenylyltransferase (EC 2.7.7.3). Genes: coaD1 (SLAV_11850, A0A2K8PBW5)
  (R)-4'-phosphopantetheine + ATP + H(+) = 3'-dephospho-CoA + diphosphate [RHEA:19801]
Step 5 of 5: dephospho-CoA kinase (EC 2.7.1.24). Genes: coaE (SLAV_27640, A0A2K8PLG7)
  3'-dephospho-CoA + ATP = ADP + CoA + H(+) [RHEA:18245]

Pathway: coenzyme A biosynthesis (cofactor biosynthesis) in Streptomyces lavendulae subsp. lavendulae.
